Gut microbiome atlas model msp_0177, a genome-scale metabolic model of unclassified Lachnoclostridium (metagenomic species pangenome msp_0177): subsystems with one or two reactions
The model file names no subsystems; reactions are grouped by the subsystem or pathway that their identifiers have in BiGG, VMH, KEGG or MetaCyc, so a group may be only a fragment of its pathway.

(aminomethyl)phosphonate degradation
1. Pyrophosphate phosphohydrolase, EC 3.6.1.1
   H2O + PPi → 2 Phosphate + 2 H+  (cytosol)

Taurine and hypotaurine metabolism
1. Acetyl-CoA:orthophosphate acetyltransferase, EC 2.3.1.8
   Phosphate + Acetyl-CoA + H+ ⇌ CoA + Acetylphosphate  (cytosol)
2. ATP:acetate phosphotransferase, EC 2.7.2.1, 2.7.2.15
   ADP + Acetylphosphate → ATP + Acetate + H+  (cytosol)

superoxide radicals degradation
1. Superoxide:superoxide oxidoreductase, EC 1.15.1.1
   2 O2- → O2 + H2O2  (cytosol)

Carbon fixation pathways in prokaryotes
1. (3S)-Citryl-CoA oxaloacetate-lyase, EC 4.1.3.34
   Acetyl-CoA + Oxaloacetate → (3S)-Citryl-CoA  (cytosol)

D-Alanine metabolism
1. L-Alanine racemase, EC 5.1.1.1
   L-Alanine ⇌ D-Alanine  (cytosol)
2. D-AlanineD-Alanine ligase (ADP-forming), EC 6.3.2.4
   ATP + 2 D-Alanine → ADP + Phosphate + H+ + Ala-Ala  (cytosol)

Synthesis and degradation of ketone bodies
1. (S)-3-Hydroxy-3-methylglutaryl-CoA acetoacetate-lyase, EC 4.1.3.4
   HMG-CoA ⇌ Acetyl-CoA + Acetoacetate  (cytosol)
2. Succinyl-CoA:3-oxo-acid CoA-transferase, EC 2.8.3.5
   Succinyl-CoA + Acetoacetate ⇌ Succinate + Acetoacetyl-CoA  (cytosol)

S-methyl-5-thio-alpha-D-ribose 1-phosphate degradation II
1. O-Acetyl-L-homoserine acetate-lyase (adding methanethiol), EC 2.5.1.49, 4.2.99.10
   MTTL + O-Acetyl-L-homoserine → Acetate + L-Methionine + H+  (cytosol)

guaiacol biosynthesis
1. S-Adenosyl-L-methionine:catechol O-methyltransferase, EC 2.1.1.6
   S-Adenosyl-L-methionine + Catechol → S-Adenosyl-homocysteine + H+ + Guaiacol  (cytosol)

Folate biosynthesis
1. Tetrahydrofolate:L-glutamate gamma-ligase (ADP-forming), EC 6.3.2.17
   ATP + L-Glutamate + Tetrahydrofolate → ADP + Phosphate + H+ + THF-L-glutamate  (cytosol)
2. 7,8-dihydropteroate:L-glutamate ligase (ADP-forming), EC 6.3.2.12, 6.3.2.17
   ATP + L-Glutamate + Dihydropteroate → ADP + Phosphate + H+ + Dihydrofolate  (cytosol)

choline-O-sulfate degradation
1. Choline sulfate sulfohydrolase, EC 3.1.6.6
   H2O + Choline sulfate → Sulfate + H+ + Choline  (cytosol)

Carbon fixation in photosynthetic organisms
1. D-Fructose 6-phosphate:D-glyceraldehyde-3-phosphate glycolaldehyde, EC 2.2.1.1
   D-fructose-6-phosphate + Glyceraldehyde3-phosphate ⇌ D-Xylulose5-phosphate + D-Erythrose4-phosphate  (cytosol)
2. Sedoheptulose 1,7-bisphosphate D-glyceraldehyde-3-phosphate-lyase, EC 4.1.2.13
   Sedoheptulose 1,7-bisphosphate ⇌ Glycerone-phosphate + D-Erythrose4-phosphate  (cytosol)

Biotin metabolism
1. Biotin:CoA ligase (AMP-forming), EC 6.2.1.11, 6.3.4.9, 6.3.4.10, 6.3.4.11, 6.3.4.15
   PPi + Biotinyl-5-AMP → ATP + H+ + BIOT  (cytosol)
2. Biotinyl-5'-AMP:apo-[carboxylase] ligase (AMP-forming), EC 6.3.4.9, 6.3.4.10, 6.3.4.11, 6.3.4.15
   Biotinyl-5-AMP + Apo-[carboxylase] → AMP + Holo-[carboxylase]  (cytosol)

superpathway of (Kdo)2-lipid A biosynthesis
1. D-Arabinose-5-phosphate ketol-isomerase, EC 5.3.1.13
   D-Arabinose5-phosphate ⇌ D-Ribulose5-phosphate  (cytosol)

succinoglycan biosynthesis
1. UDP galactose:undecaprenyl-phosphate galactose phosphotransferase, EC 2.7.8.6
   UDP-galactose + Undecaprenylphosphate ⇌ UMP + alpha-D-Galactosyl-diphosphoundecaprenol  (cytosol)

4-hydroxyphenylacetate degradation
1. 4-hydroxy-2-oxo-heptandioate succinate semialdehyde-lyase, EC 4.1.2.-
   4-Hydroxy-2-ketopimelate ⇌ Pyruvate + 4-Oxobutanoate  (cytosol)

sedoheptulose bisphosphate bypass
1. ATP:Sedoheptulose 7-phosphate 1-phosphotransferase, EC 2.7.1.11
   ATP + Sedoheptulose7-phosphate → ADP + Sedoheptulose 1,7-bisphosphate  (cytosol)

L-lysine biosynthesis I
1. L-Aspartate-4-semialdehyde hydro-lyase (adding pyruvate and, EC 4.2.1.52
   Pyruvate + L-Aspartate4-semialdehyde → 2 H2O + H+ + Dihydrodipicolinate  (cytosol)

Cyanoamino acid metabolism
1. amygdalin beta-glucosidase, EC 3.2.1.117
   H2O + (R)-Amygdalin → D-Glucose + (R)-Prunasin  (cytosol)
2. (R)-Prunasin beta-D-glucohydrolase, EC 3.2.1.118
   H2O + (R)-Prunasin → D-Glucose + Mandelonitrile  (cytosol)

methylglyoxal degradation VI
1. (R)-Propane-1,2-diol:NAD+ oxidoreductase, EC 1.1.1.77
   NADH + H+ + D-Lactaldehyde → NAD + (R)-1,2-Propanediol  (cytosol)

L-asparagine degradation III (mammalian)
1. N4-(beta-N-Acetyl-D-glucosaminyl)-L-asparagine amidohydrolase, EC 3.5.1.26
   H2O + N4-(Acetyl-beta-D-glucosaminyl)asparagine ⇌ L-Aspartate + H+ + N-Acetyl-beta-D-glucosaminylamine  (cytosol)

D-Arginine and D-ornithine metabolism
1. D-threo-2,4-diaminopentanoate:NADP+ oxidoreductase(phosphorylating), EC 1.2.1.12, 1.4.1.12
   H2O + NADP + 2,4-Diaminopentanoate ⇌ NADPH + NH3 + H+ + 2-Amino-4-oxopentanoate  (cytosol)

Steroid biosynthesis
1. S-Adenosyl-L-methionine:zymosterol C-methyltransferase, EC 2.1.1.41
   S-Adenosyl-L-methionine + Zymosterol → S-Adenosyl-homocysteine + H+ + Fecosterol  (cytosol)
2. rxn07312, EC 2.1.1.41
   S-Adenosyl-L-methionine + Cycloartenol → S-Adenosyl-homocysteine + H+ + 24-Methylenecycloartanol  (cytosol)

lactose degradation II
1. 3-Ketolactose galactohydrolase, EC 3.2.1.23
   H2O + 3-Ketolactose → beta-D-Glucose + 3-Keto-beta-D-galactose  (cytosol)

Phenylpropanoid biosynthesis
1. beta-D-Glucosyl-2-coumarinate glucohydrolase, EC 3.2.1.21
   H2O + beta-D-Glucosyl-2-coumarinate → D-Glucose + 2-Coumarinate  (cytosol)
2. S-adenosyl-L-methionine:caffeoyl-CoA 3-O-methyltransferase, EC 2.1.1.104
   S-Adenosyl-L-methionine + 5-Hydroxyferuloyl-CoA ⇌ S-Adenosyl-homocysteine + H+ + Sinapoyl-CoA  (cytosol)

Caprolactam degradation
1. 6-Hydroxyhexanoate:NADP+ oxidoreductase, EC 1.1.1.2
   NADPH + H+ + 6-Oxohexanoate → NADP + 6-Hydroxyhexanoate  (cytosol)

Styrene degradation
1. rxn03798, EC 2.8.3.1
   Acetate + Lactoyl-CoA ⇌ Acetyl-CoA + L-Lactate  (cytosol)
2. AMID5, EC 3.5.1.4
   H2O + Acrylamide → NH3 + Acrylate  (cytosol)

poly(ribitol phosphate) wall teichoic acid biosynthesis I (B. subtilis)
1. UDP-N-acetyl-D-mannosamine:N-acetyl-beta-D-, EC 2.4.1.187
   UDP-N-acetyl-D-mannosamine + Undecaprenyl diphospho N-acetyl-glucosamine ⇌ UDP + N-Acetyl-beta-D-mannosaminyl-1,4-N-acetyl-D- glucosaminyldiphosphoundecaprenol  (cytosol)

Butirosin and neomycin biosynthesis
1. FMNH2:NAD+ oxidoreductase, EC 1.5.1.29
   NADH + FMN + H+ → NAD + FMNH2  (cytosol)
2. FMNH2:NADP+ oxidoreductase, EC 1.5.1.29
   NADPH + FMN + H+ → NADP + FMNH2  (cytosol)

Biosynthesis of ansamycins
1. sedoheptulose-7-phosphate:D-glyceraldehyde-3-phosphate, EC 2.2.1.1
   ribose-5-phosphate + Aminofructose 6-phosphate → Sedoheptulose7-phosphate + Iminoerythrose 4-phosphate  (cytosol)

Naphthalene degradation
1. alcohol:NAD+ oxidoreductase, EC 1.1.1.1
   NADH + H+ + 1-Naphthaldehyde → NAD + 1-Naphthalenemethanol  (cytosol)
2. alcohol:NAD+ oxidoreductase, EC 1.1.1.1
   NADH + H+ + 2-Naphthaldehyde → NAD + (2-Naphthyl)methanol  (cytosol)

Metabolism of xenobiotics by cytochrome P450
1. 1,2-Dihydronaphthalene-1,2-diol dehydrogenase, EC 1.3.1.20
   NADP + 1,2-Dihydronaphthalene-1,2-diol → NADPH + H+ + 1,2-Naphthalenediol  (cytosol)

adenosylcobalamin biosynthesis II (aerobic)
1. S-adenosyl-L-methionine:precorrin-1 C-methyltransferase, EC 2.1.1.107
   S-Adenosyl-homocysteine + H+ + Precorrin 2 → S-Adenosyl-L-methionine + Precorrin 1  (cytosol)
2. S-adenosyl-L-methionine:uroporphyrinogen-III C-methyltransferase, EC 2.1.1.107
   S-Adenosyl-homocysteine + H+ + Precorrin 1 → S-Adenosyl-L-methionine + UroporphyrinogenIII  (cytosol)

long-chain fatty acid activation
1. fatty-acid--CoA ligase (tetradecanoate), EC 6.2.1.3
   ATP + CoA + H+ + Myristic acid → PPi + AMP + Myristoyl-CoA  (cytosol)

Fatty Acid Degradation
1. primary_alcohol:NAD+ oxidoreductase, EC 1.1.1.1, 1.1.1.71
   NADH + H+ + RCHO → NAD + 1-Alcohol  (cytosol)
2. Rubredoxin:NAD+ oxidoreductase, EC 1.18.1.1, 1.18.1.4
   NAD + Reduced rubredoxin ⇌ NADH + H+ + Oxidized rubredoxin  (cytosol)

N-Glycan biosynthesis
1. GDPmannose:dolichyl-phosphate O-beta-D-mannosyltransferase, EC 2.4.1.83
   GDP-mannose + Dolichyl phosphate ⇌ GDP + Dolichyl phosphate D-mannose  (cytosol)

S-adenosyl-L-methionine cycle I
1. S-(5-deoxy-D-ribos-5-yl)-L-homocysteine homocysteine-lyase, EC 4.4.1.21
   S-Ribosylhomocysteine → Homocysteine + 4-5-dihydroxy-2-3-pentanedione  (cytosol)

Ether lipid metabolism
1. Acetyl-CoA:1-alkyl-sn-glycero-3-phosphate 2-O-acetyltransferase, EC 2.3.1.51
   Acyl-CoA + 1-Alkyl-sn-glycero-3-phosphate → CoA + 2-Acyl-1-alkyl-sn-glycero-3-phosphate  (cytosol)

Glycosphingolipid biosynthesis - ganglio series
1. N-Acetyl-D-galactosaminyl-(N-acetylneuraminyl)-D-galactosyl-D-, EC 3.2.1.52
   H2O + GM2 → N-Acetyl-D-chondrosamine + GM3  (cytosol)

Penicillin and cephalosporin biosynthesis
1. Penicillin hydrolase, EC 3.5.2.6
   H2O + Penam → H+ + Penicilloic acid  (cytosol)

UREA CYCLE
1. rxn07456, EC 6.3.5.5
   2 ATP + NH3 + H2CO3 → 2 ADP + Phosphate + H+ + Carbamoylphosphate  (cytosol)

Biosynthesis of unsaturated fatty acids
1. rxn07573, EC 1.1.1.-
   NADPH + H+ + 3-Oxostearoyl-CoA → NADP + 3-Hydroxystearoyl-CoA  (cytosol)

superpathway of fatty acid biosynthesis II (plant)
1. enoyl-[acyl-carrier-protein] reductase (NADH) (n-C16:0), EC 1.3.1.9
   NADH + H+ + (2E)-Hexadecenoyl-[acp] → NAD + Palmitoyl-ACP  (cytosol)

superpathway of branched chain amino acid biosynthesis
1. ketol-acid reductoisomerase (2-Acetolactate), EC 1.1.1.86
   NADPH + H+ + 2-Aceto-2-hydroxybutanoate → NADP + 2,3-Dihydroxy-3-methylvalerate  (cytosol)

superpathway of phospholipid biosynthesis I (bacteria)
1. stearoyl-glycerol-3-phosphate O-acyltransferase, EC 2.3.1.15
   Glycerol-3-phosphate + strcoa → CoA + 1-octadecanoyl-sn-glycerol 3-phosphate  (cytosol)

fructoselysine and psicoselysine degradation
1. rxn11510, EC 2.7.1.-
   ATP + fructoselysine → ADP + Fructoselysine 6-phosphate  (cytosol)

Flavone and flavonol biosynthesis
1. beta-D-glucuronoside glucuronosohydrolase, EC 3.2.1.31
   H2O + Luteolin 7-O-[beta-D-glucuronosyl-(1->2)-beta-D-glucuronide]-4'-O-beta-D- glucuronide → Glucuronate + Luteolin 7-O-beta-D-diglucuronide  (cytosol)

sulfide oxidation III (persulfide dioxygenase)
1. S-sulfanylglutathione:oxygen oxidoreductase, EC 1.13.11.18
   H2O + O2 + S-Sulfanylglutathione → GSH + Sulfite  (cytosol)

ketogluconate metabolism
1. 2-dehydro-L-idonate:NADP+ 5-oxidoreductase, EC 1.1.1.274
   NADP + L-Sorbosonate ⇌ NADPH + H+ + 2,5-diketo-D-gluconate  (cytosol)

Glucosinolate biosynthesis
1. L-methionine:2-oxo-acid aminotransferase, EC 2.6.1.-
   L-Methionine + 2-Oxo acid ⇌ 4-methylthio 2-oxobutyrate + L-Amino acid  (cytosol)

ATP biosynthesis
1. ATP synthase (four protons for one ATP) (periplasm), EC 3.6.3.14, 7.1.2.2
   ADP [cytosol] + Phosphate [cytosol] + 4 H+ [extracellularC] → H2O [cytosol] + ATP [cytosol] + 3 H+ [cytosol]

L-leucine degradation I
1. 4-Methyl-2-oxopentanoate:NAD+ oxidoreductase, EC 1.2.1.25
   ADP + Phosphate + Isovaleryl-CoA → ATP + CoA + Isovaleric acid  (cytosol)